Myosin regulatory light chain 2, ventricular/cardiac muscle isoform (Myl2, UniProt Q9QVP3)

Organism: Mus musculus

Function:
Contractile protein that plays a role in heart development and function (PubMed:10409661). Following phosphorylation, plays a role in cross-bridge cycling kinetics and cardiac muscle contraction by increasing myosin lever arm stiffness and promoting myosin head diffusion; as a consequence of the increase in maximum contraction force and calcium sensitivity of contraction force. These events altogether slow down myosin kinetics and prolong duty cycle resulting in accumulated myosins being cooperatively recruited to actin binding sites to sustain thin filament activation as a means to fine-tune myofilament calcium sensitivity to force (By similarity) (PubMed:22426213, PubMed:16908724, PubMed:10409661). During cardiogenesis plays an early role in cardiac contractility by promoting cardiac myofibril assembly (PubMed:9422794).

Regulation:
Protein phosphatase 1 regulatory subunit 12B activates (+) Myosin regulatory light chain 2, ventricular/cardiac muscle isoform
Myosin light chain kinase, smooth muscle activates (+) Myosin regulatory light chain 2, ventricular/cardiac muscle isoform